Organism: Beta vulgaris
Source: MapMan bin assignment (PLAZA 5.0)

Genes assigned to this bin (1):
- EL10Ac4g09669

MapMan bin: Protein modification > phosphorylation > CMGC protein kinase superfamily > CDK protein kinase families > protein kinase (CDKE/CDK8)
Identifier: 18.4.3.1.5
Parent bin: Protein modification > phosphorylation > CMGC protein kinase superfamily > CDK protein kinase families
